ABC transporters in Henningerozyma blattae
Subsystem of ecModel_batch_curated (Yeast-Species-GEMs, ec_Tetrapisispora_blattae_GEM), a genome-scale metabolic model of Henningerozyma blattae. It holds 10 reactions and 2 genes.

reaction | equation | compartment | EC | gene rule | PMID
r_2219: fatty acyl-CoA transport via ABC system (C12:0) | ATP [cytoplasm] + H2O [cytoplasm] + lauroyl-CoA [cytoplasm] -> ADP [cytoplasm] + H+ [cytoplasm] + lauroyl-CoA [peroxisome] + phosphate [cytoplasm] | several | - | I2H6Z5_TETBL and I2H0U0_TETBL | -
r_2220: fatty acyl-CoA transport via ABC system (C14:0) | ATP [cytoplasm] + H2O [cytoplasm] + myristoyl-CoA [cytoplasm] -> ADP [cytoplasm] + H+ [cytoplasm] + myristoyl-CoA [peroxisome] + phosphate [cytoplasm] | several | - | I2H6Z5_TETBL and I2H0U0_TETBL | -
r_2221: fatty acyl-CoA transport via ABC system (C16:0) | ATP [cytoplasm] + H2O [cytoplasm] + palmitoyl-CoA [cytoplasm] -> ADP [cytoplasm] + H+ [cytoplasm] + palmitoyl-CoA [peroxisome] + phosphate [cytoplasm] | several | - | I2H6Z5_TETBL and I2H0U0_TETBL | -
r_2222: fatty acyl-CoA transport via ABC system (C16:1) | ATP [cytoplasm] + H2O [cytoplasm] + palmitoleoyl-CoA(4-) [cytoplasm] -> ADP [cytoplasm] + H+ [cytoplasm] + phosphate [cytoplasm] + palmitoleoyl-CoA(4-) [peroxisome] | several | - | I2H6Z5_TETBL and I2H0U0_TETBL | -
r_2223: fatty acyl-CoA transport via ABC system (C18:0) | ATP [cytoplasm] + H2O [cytoplasm] + stearoyl-CoA [cytoplasm] -> ADP [cytoplasm] + H+ [cytoplasm] + phosphate [cytoplasm] + stearoyl-CoA [peroxisome] | several | - | I2H6Z5_TETBL and I2H0U0_TETBL | -
r_2224: fatty acyl-CoA transport via ABC system (C18:1) | ATP [cytoplasm] + H2O [cytoplasm] + oleoyl-CoA [cytoplasm] -> ADP [cytoplasm] + H+ [cytoplasm] + oleoyl-CoA [peroxisome] + phosphate [cytoplasm] | several | - | I2H6Z5_TETBL and I2H0U0_TETBL | -
r_2225: fatty acyl-CoA transport via ABC system (C20:0) | ATP [cytoplasm] + H2O [cytoplasm] + icosanoyl-CoA [cytoplasm] -> ADP [cytoplasm] + H+ [cytoplasm] + phosphate [cytoplasm] + icosanoyl-CoA [peroxisome] | several | - | I2H6Z5_TETBL and I2H0U0_TETBL | -
r_2226: fatty acyl-CoA transport via ABC system (C22:0) | ATP [cytoplasm] + H2O [cytoplasm] + docosanoyl-CoA [cytoplasm] -> ADP [cytoplasm] + H+ [cytoplasm] + phosphate [cytoplasm] + docosanoyl-CoA [peroxisome] | several | - | I2H6Z5_TETBL and I2H0U0_TETBL | -
r_2227: fatty acyl-CoA transport via ABC system (C24:0) | ATP [cytoplasm] + H2O [cytoplasm] + tetracosanoyl-CoA [cytoplasm] -> ADP [cytoplasm] + H+ [cytoplasm] + phosphate [cytoplasm] + tetracosanoyl-CoA [peroxisome] | several | - | I2H6Z5_TETBL and I2H0U0_TETBL | -
r_2228: fatty acyl-CoA transport via ABC system (C26:0) | ATP [cytoplasm] + H2O [cytoplasm] + hexacosanoyl-CoA [cytoplasm] -> ADP [cytoplasm] + H+ [cytoplasm] + hexacosanoyl-CoA [peroxisome] + phosphate [cytoplasm] | several | - | I2H6Z5_TETBL and I2H0U0_TETBL | -

Genes: I2H6Z5_TETBL, I2H0U0_TETBL